Pathway: Integrated stress response (ISR) signaling pathway - Mannheimia glucosida
KEGG pathway mglu04156
Organism: Mannheimia glucosida (Prokaryotes > Bacteria > other Gammaproteobacteria > Mannheimia)
Projected from a reference pathway through KEGG orthologs, so not all of it need apply to this organism.
Only part of this genome's gene assignments is listed here.
Class: Cellular Processes > Cell growth and death

## Genes
- dnaK (ACJ7Z2_01125): molecular chaperone DnaK [K04043]
- groL (ACJ7Z2_09455): chaperonin GroEL [K04077; EC 5.6.1.7]
